# A0A8I5ZMR2
Organism: Rattus norvegicus (translated from human by orthology)
Identifier: A0A8I5ZMR2

Regulation collected from pathway and interaction resources:
1. Cxcl16 (C-X-C motif chemokine 16) activates A0A8I5ZMR2 [CellCall, CellChatDB, CellPhoneDB, CellTalkDB, EMBRACE, Fantom5, Guide2Pharma, HINT, HPMR, HPRD, ICELLNET, KEGG, Kirouac2010, Ramilowski2015, SPIKE, STRING, Wang, connectomeDB2020, iTALK, scConnect; PMID 11017100, 11290797, 14625285, 22633458]
2. Signalling regulators without a cited paper, each activates A0A8I5ZMR2: A0A8I5ZU27, A1EC83, A6HHD5, A6HHI8, A6IDF5, A6IIY6, A6IWH5, A6JY46, A6K673, A6KKD5, A6KKE7, B5DEM2, Ccl1, Ccl11, Ccl20, Ccl24, Ccl25, Ccl28, Ccl3, Ccl6, Ccl7, Cxcl10, Cxcl12, F7F001, Grk2, Grk3, Grk4, Grk5, Grk6, Pf4 [Wang]; Ccl24 [KEGG, Wang]
3. A0A0G2JSI8 regulates transcription of A0A8I5ZMR2 [HTRIdb; PMID 20610535]
4. Binding partners, no direction known: Arrb1 [KEGG, Wang]